Purine metabolism - Fischerella sp. NIES-3754
KEGG pathway fis00230
Organism: Fischerella sp. NIES-3754 (Prokaryotes > Bacteria > Cyanobacteriota > Fischerella)
Derived from the reference map by orthology, which does not show that the pathway is active here.
Class: Metabolism > Nucleotide metabolism

De novo purine biosynthesis, PRPP + glutamine => IMP (module M00048, complete in this genome)
1. 5-Phospho-alpha-D-ribose 1-diphosphate + L-Glutamine => 5-Phosphoribosylamine. 5-Phosphoribosylamine + Diphosphate + L-Glutamate <=> L-Glutamine + 5-Phospho-alpha-D-ribose 1-diphosphate + H2O (R01072, EC 2.4.2.14). Catalysed by amidophosphoribosyltransferase: FIS3754_21610.
2. 5-Phosphoribosylamine => 5'-Phosphoribosylglycinamide. ATP + 5-Phosphoribosylamine + Glycine <=> ADP + Orthophosphate + 5'-Phosphoribosylglycinamide (R04144, EC 6.3.4.13). Catalysed by phosphoribosylamine---glycine ligase: FIS3754_09520.
3. 5'-Phosphoribosylglycinamide => 5'-Phosphoribosyl-N-formylglycinamide. 10-Formyltetrahydrofolate + 5'-Phosphoribosylglycinamide <=> Tetrahydrofolate + 5'-Phosphoribosyl-N-formylglycinamide (R04325, EC 2.1.2.2). Catalysed by phosphoribosylglycinamide formyltransferase 1: FIS3754_31740. Alternatively: Formate + ATP + 5'-Phosphoribosylglycinamide <=> ADP + Orthophosphate + 5'-Phosphoribosyl-N-formylglycinamide (R06974, EC 6.3.1.21). Catalysed by phosphoribosylglycinamide formyltransferase 2: FIS3754_13410.
4. 5'-Phosphoribosyl-N-formylglycinamide => 2-(Formamido)-N1-(5'-phosphoribosyl)acetamidine. ATP + 5'-Phosphoribosyl-N-formylglycinamide + L-Glutamine + H2O <=> ADP + Orthophosphate + 2-(Formamido)-N1-(5'-phosphoribosyl)acetamidine + L-Glutamate (R04463, EC 6.3.5.3). Catalysed by phosphoribosylformylglycinamidine synthase subunit PurS: FIS3754_35970; phosphoribosylformylglycinamidine synthase subunit PurQ / glutaminase: FIS3754_35980; phosphoribosylformylglycinamidine synthase subunit PurL: FIS3754_21620.
5. 2-(Formamido)-N1-(5'-phosphoribosyl)acetamidine => Aminoimidazole ribotide. ATP + 2-(Formamido)-N1-(5'-phosphoribosyl)acetamidine <=> ADP + Orthophosphate + Aminoimidazole ribotide (R04208, EC 6.3.3.1). Catalysed by phosphoribosylformylglycinamidine cyclo-ligase: FIS3754_39920.
6. Aminoimidazole ribotide => 5-Carboxyamino-1-(5-phospho-D-ribosyl)imidazole. ATP + Aminoimidazole ribotide + HCO3- <=> ADP + Orthophosphate + 5-Carboxyamino-1-(5-phospho-D-ribosyl)imidazole (R07404, EC 6.3.4.18). Catalysed by 5-(carboxyamino)imidazole ribonucleotide synthase: FIS3754_30210.
7. 5-Carboxyamino-1-(5-phospho-D-ribosyl)imidazole <=> 1-(5-Phospho-D-ribosyl)-5-amino-4-imidazolecarboxylate (R07405, EC 5.4.99.18). Catalysed by 5-(carboxyamino)imidazole ribonucleotide mutase: FIS3754_45320.
8. 1-(5-Phospho-D-ribosyl)-5-amino-4-imidazolecarboxylate <=> 1-(5'-Phosphoribosyl)-5-amino-4-(N-succinocarboxamide)-imidazole. ATP + 1-(5-Phospho-D-ribosyl)-5-amino-4-imidazolecarboxylate + L-Aspartate <=> ADP + Orthophosphate + 1-(5'-Phosphoribosyl)-5-amino-4-(N-succinocarboxamide)-imidazole (R04591, EC 6.3.2.6). Catalysed by phosphoribosylaminoimidazole-succinocarboxamide synthase: FIS3754_38050.
9. 1-(5'-Phosphoribosyl)-5-amino-4-(N-succinocarboxamide)-imidazole <=> 1-(5'-Phosphoribosyl)-5-amino-4-imidazolecarboxamide. 1-(5'-Phosphoribosyl)-5-amino-4-(N-succinocarboxamide)-imidazole <=> Fumarate + 1-(5'-Phosphoribosyl)-5-amino-4-imidazolecarboxamide (R04559, EC 4.3.2.2). Catalysed by adenylosuccinate lyase: FIS3754_05420.
10. 1-(5'-Phosphoribosyl)-5-amino-4-imidazolecarboxamide => 1-(5'-Phosphoribosyl)-5-formamido-4-imidazolecarboxamide. 10-Formyltetrahydrofolate + 1-(5'-Phosphoribosyl)-5-amino-4-imidazolecarboxamide <=> Tetrahydrofolate + 1-(5'-Phosphoribosyl)-5-formamido-4-imidazolecarboxamide (R04560, EC 2.1.2.3). Catalysed by phosphoribosylaminoimidazolecarboxamide formyltransferase / IMP cyclohydrolase: FIS3754_45070.
11. 1-(5'-Phosphoribosyl)-5-formamido-4-imidazolecarboxamide <=> IMP. IMP + H2O <=> 1-(5'-Phosphoribosyl)-5-formamido-4-imidazolecarboxamide (R01127, EC 3.5.4.10). Catalysed by phosphoribosylaminoimidazolecarboxamide formyltransferase / IMP cyclohydrolase: FIS3754_45070.

Guanine ribonucleotide biosynthesis, IMP => GDP,GTP (module M00050, complete in this genome)
1. IMP => Xanthosine 5'-phosphate. IMP + NAD+ + H2O <=> Xanthosine 5'-phosphate + NADH + H+ (R01130, EC 1.1.1.205). Catalysed by IMP dehydrogenase: FIS3754_36410.
2. Xanthosine 5'-phosphate => GMP. ATP + Xanthosine 5'-phosphate + Ammonia <=> AMP + Diphosphate + GMP (R01230, EC 6.3.5.2). Catalysed by GMP synthase (glutamine-hydrolysing): FIS3754_31170. Alternatively: ATP + Xanthosine 5'-phosphate + L-Glutamine + H2O <=> AMP + Diphosphate + GMP + L-Glutamate (R01231, EC 6.3.5.2). Catalysed by GMP synthase (glutamine-hydrolysing): FIS3754_31170.
3. GMP <=> GDP. ATP + GMP <=> ADP + GDP (R00332, EC 2.7.4.8). Catalysed by guanylate kinase: FIS3754_14980.
4. GDP <=> GTP. ATP + GDP <=> ADP + GTP (R00330, EC 2.7.4.6). Catalysed by nucleoside-diphosphate kinase: FIS3754_34280.

Adenine ribonucleotide biosynthesis, IMP => ADP,ATP (module M00049, complete in this genome)
1. IMP => N6-(1,2-Dicarboxyethyl)-AMP. GTP + IMP + L-Aspartate <=> GDP + Orthophosphate + N6-(1,2-Dicarboxyethyl)-AMP (R01135, EC 6.3.4.4). Catalysed by adenylosuccinate synthase: FIS3754_40380.
2. N6-(1,2-Dicarboxyethyl)-AMP => AMP. N6-(1,2-Dicarboxyethyl)-AMP <=> Fumarate + AMP (R01083, EC 4.3.2.2). Catalysed by adenylosuccinate lyase: FIS3754_05420.
3. AMP <=> ADP. ATP + AMP <=> 2 ADP (R00127, EC 2.7.4.3). Catalysed by adenylate kinase: FIS3754_05330, FIS3754_10130.
4. ADP <=> ATP. ATP + NDP <=> ADP + Nucleoside triphosphate (R00331, EC 2.7.4.6). Catalysed by nucleoside-diphosphate kinase: FIS3754_34280.

Adenine ribonucleotide degradation, AMP => Urate (module M00958, partly present)
1. AMP => IMP. Reaction R00181. No gene is listed for this step.
2. IMP => Inosine. IMP + H2O <=> Inosine + Orthophosphate (R01126, EC 3.1.3.5). Catalysed by 5'/3'-nucleotidase: FIS3754_18260, FIS3754_47240.
3. From the substrate of step 1: AMP => Adenosine. AMP + H2O <=> Adenosine + Orthophosphate (R00183, EC 3.1.3.5). Catalysed by 5'/3'-nucleotidase: FIS3754_18260, FIS3754_47240.
4. Adenosine => Inosine. Adenosine + H2O <=> Inosine + Ammonia (R01560, EC 3.5.4.4). Catalysed by adenosine deaminase: FIS3754_40400; purine-nucleoside/S-methyl-5'-thioadenosine phosphorylase / adenosine deaminase: FIS3754_40730.
5. Inosine <=> Hypoxanthine. Inosine + Orthophosphate <=> Hypoxanthine + alpha-D-Ribose 1-phosphate (R01863, EC 2.4.2.1). Catalysed by purine-nucleoside/S-methyl-5'-thioadenosine phosphorylase / adenosine deaminase: FIS3754_40730.
6. Hypoxanthine => Xanthine. Reaction R01768 or R01769. No gene is listed for this step.
7. Xanthine => Urate. Reaction R02103 or R02107. No gene is listed for this step.

Guanine ribonucleotide degradation, GMP => Urate (module M00959, partly present)
1. GMP => Guanosine. GMP + H2O <=> Guanosine + Orthophosphate (R01227, EC 3.1.3.5). Catalysed by 5'/3'-nucleotidase: FIS3754_18260, FIS3754_47240.
2. Guanosine <=> Guanine. Guanosine + Orthophosphate <=> Guanine + alpha-D-Ribose 1-phosphate (R02147, EC 2.4.2.1). Catalysed by purine-nucleoside/S-methyl-5'-thioadenosine phosphorylase / adenosine deaminase: FIS3754_40730.
3. Guanine => Xanthine. Reaction R01676. No gene is listed for this step.
4. Xanthine => Urate. Reaction R02103 or R02107. No gene is listed for this step.

Further reactions
- (S)-Allantoin <=> Allantoate. (S)-Allantoin + H2O <=> Allantoate (R02425, EC 3.5.2.5). Catalysed by allantoinase: FIS3754_27890.
- D-Ribose 5-phosphate => 5-Phospho-alpha-D-ribose 1-diphosphate. ATP + D-Ribose 5-phosphate <=> AMP + 5-Phospho-alpha-D-ribose 1-diphosphate (R01049, EC 2.7.6.1). Catalysed by ribose-phosphate pyrophosphokinase: FIS3754_39170.
- 1-(5'-Phosphoribosyl)-5-amino-4-imidazolecarboxamide <=> 5-Amino-4-imidazolecarboxyamide. 1-(5'-Phosphoribosyl)-5-amino-4-imidazolecarboxamide + Diphosphate <=> 5-Amino-4-imidazolecarboxyamide + 5-Phospho-alpha-D-ribose 1-diphosphate (R04378, EC 2.4.2.7). Catalysed by adenine phosphoribosyltransferase: FIS3754_31950.
- dAMP <=> dADP. ATP + dAMP <=> ADP + dADP (R01547, EC 2.7.4.3). Catalysed by adenylate kinase: FIS3754_05330, FIS3754_10130.
- dADP <=> dATP. ATP + dADP <=> ADP + dATP (R01137, EC 2.7.4.6). Catalysed by nucleoside-diphosphate kinase: FIS3754_34280.
- dAMP <=> Deoxyadenosine. dAMP + H2O <=> Deoxyadenosine + Orthophosphate (R02088, EC 3.1.3.5). Catalysed by 5'/3'-nucleotidase: FIS3754_18260, FIS3754_47240.
- Deoxyadenosine => Deoxyinosine. Deoxyadenosine + H2O <=> Deoxyinosine + Ammonia (R02556, EC 3.5.4.4). Catalysed by adenosine deaminase: FIS3754_40400.
- AMP <=> Adenine. AMP + Diphosphate <=> Adenine + 5-Phospho-alpha-D-ribose 1-diphosphate (R00190, EC 2.4.2.7). Catalysed by adenine phosphoribosyltransferase: FIS3754_31950.
- Adenosine <=> Adenine. Adenosine + Orthophosphate <=> Adenine + alpha-D-Ribose 1-phosphate (R01561, EC 2.4.2.1). Catalysed by purine-nucleoside/S-methyl-5'-thioadenosine phosphorylase / adenosine deaminase: FIS3754_40730.
- Xanthosine 5'-phosphate => Xanthosine. Xanthosine 5'-phosphate + H2O <=> Xanthosine + Orthophosphate (R02719, EC 3.1.3.5). Catalysed by 5'/3'-nucleotidase: FIS3754_18260, FIS3754_47240.
- Urea => HCO3- + Ammonia. Urea + 2 H2O <=> HCO3- + 2 Ammonia (R13420, EC 3.5.1.5). Catalysed by urease subunit alpha: FIS3754_44610; urease subunit beta: FIS3754_44600; urease subunit gamma: FIS3754_44590.
- ADP => P1,P4-Bis(5'-adenosyl)tetraphosphate. ADP + ATP <=> Orthophosphate + P1,P4-Bis(5'-adenosyl)tetraphosphate (R00126, EC 2.7.7.53). Catalysed by sulfate adenylyltransferase (ADP) / ATP adenylyltransferase: FIS3754_13200.
- P1,P4-Bis(5'-adenosyl)tetraphosphate => ATP. P1,P4-Bis(5'-adenosyl)tetraphosphate + H2O <=> ATP + AMP (R00184, EC 3.6.1.17). Catalysed by bis(5'-nucleosidyl)-tetraphosphatase: rppH (FIS3754_27270).
- ATP => 3',5'-Cyclic AMP. ATP <=> 3',5'-Cyclic AMP + Diphosphate (R00089, EC 4.6.1.1). Catalysed by adenylate cyclase: FIS3754_01020, FIS3754_13000, FIS3754_38030.
- ATP => dATP. dATP + Thioredoxin disulfide + H2O <=> ATP + Thioredoxin (R02014, EC 1.17.4.2). Catalysed by ribonucleotide reductase, class II: FIS3754_10960.
- dGDP <=> dGTP. ATP + dGDP <=> ADP + dGTP (R01857, EC 2.7.4.6). Catalysed by nucleoside-diphosphate kinase: FIS3754_34280.
- dGTP => dGMP. dGTP + H2O <=> dGMP + Diphosphate (R01855, EC 3.6.1.-). Catalysed by XTP/dITP diphosphohydrolase: FIS3754_37220.
- dGMP <=> Deoxyguanosine. dGMP + H2O <=> Deoxyguanosine + Orthophosphate (R01968, EC 3.1.3.5). Catalysed by 5'/3'-nucleotidase: FIS3754_18260, FIS3754_47240.
- dGMP <=> dGDP. ATP + dGMP <=> ADP + dGDP (R02090, EC 2.7.4.8). Catalysed by guanylate kinase: FIS3754_14980.
- N6-Succino-2-amino-2'-deoxyadenylate => dZMP. N6-Succino-2-amino-2'-deoxyadenylate <=> dZMP + Fumarate (R12851, EC 4.3.2.2). Catalysed by adenylosuccinate lyase: FIS3754_05420.
- dZMP => dZDP. dZMP + ATP <=> dZDP + ADP (R12852, EC 2.7.4.8). Catalysed by guanylate kinase: FIS3754_14980.
- dZDP => dZTP. dZDP + ATP <=> dZTP + ADP (R12853, EC 2.7.4.6). Catalysed by nucleoside-diphosphate kinase: FIS3754_34280.
- GTP => Guanosine 3'-diphosphate 5'-triphosphate. ATP + GTP <=> AMP + Guanosine 3'-diphosphate 5'-triphosphate (R00429, EC 2.7.6.5). Catalysed by GTP diphosphokinase / guanosine-3',5'-bis(diphosphate) 3'-diphosphatase: FIS3754_28630.
- Guanosine 3'-diphosphate 5'-triphosphate <=> Guanosine 3',5'-bis(diphosphate). Guanosine 3'-diphosphate 5'-triphosphate + H2O <=> Guanosine 3',5'-bis(diphosphate) + Orthophosphate (R03409, EC 3.6.1.11, 3.6.1.40). Catalysed by exopolyphosphatase / guanosine-5'-triphosphate,3'-diphosphate pyrophosphatase: FIS3754_27690.
- Guanosine 3',5'-bis(diphosphate) <=> GDP. Guanosine 3',5'-bis(diphosphate) + H2O <=> GDP + Diphosphate (R00336, EC 3.1.7.2). Catalysed by GTP diphosphokinase / guanosine-3',5'-bis(diphosphate) 3'-diphosphatase: FIS3754_28630.
- GTP => 3',5'-Cyclic GMP. GTP <=> 3',5'-Cyclic GMP + Diphosphate (R00434, EC 4.6.1.1). Catalysed by adenylate cyclase: FIS3754_01020, FIS3754_13000, FIS3754_38030.
- GTP => P1,P4-Bis(5'-guanosyl) tetraphosphate. P1,P4-Bis(5'-guanosyl) tetraphosphate + H2O <=> GTP + GMP (R01232, EC 3.6.1.17). Catalysed by bis(5'-nucleosidyl)-tetraphosphatase: rppH.
- GTP => dGTP. dGTP + Thioredoxin disulfide + H2O <=> GTP + Thioredoxin (R02020, EC 1.17.4.2). Catalysed by ribonucleotide reductase, class II: FIS3754_10960.
- IDP <=> ITP. ATP + IDP <=> ADP + ITP (R00722, EC 2.7.4.6). Catalysed by nucleoside-diphosphate kinase: FIS3754_34280.
- ITP => IMP. ITP + H2O <=> IMP + Diphosphate (R00720, EC 3.6.1.66). Catalysed by XTP/dITP diphosphohydrolase: FIS3754_37220.
- ADP-ribose => D-Ribose 5-phosphate. ADP-ribose + H2O <=> AMP + D-Ribose 5-phosphate (R01054, EC 3.6.1.13, 3.6.1.-). Catalysed by ADP-ribose diphosphatase: FIS3754_07930, FIS3754_26270.
- alpha-D-Ribose 1-phosphate <=> D-Ribose 5-phosphate (R01057, EC 5.4.2.2). Catalysed by phosphoglucomutase: FIS3754_30380.
- P1,P4-Bis(5'-xanthosyl) tetraphosphate => XTP. P1,P4-Bis(5'-xanthosyl) tetraphosphate + H2O <=> XTP + Xanthosine 5'-phosphate (R02805, EC 3.6.1.17). Catalysed by bis(5'-nucleosidyl)-tetraphosphatase: rppH.
- XTP => Xanthosine 5'-phosphate. XTP + H2O <=> Xanthosine 5'-phosphate + Diphosphate (R02720, EC 3.6.1.66). Catalysed by XTP/dITP diphosphohydrolase: FIS3754_37220.
- dIDP <=> dITP. ATP + dIDP <=> ADP + dITP (R03530, EC 2.7.4.6). Catalysed by nucleoside-diphosphate kinase: FIS3754_34280.
- dITP => 2'-Deoxyinosine 5'-phosphate. dITP + H2O <=> 2'-Deoxyinosine 5'-phosphate + Diphosphate (R03531, EC 3.6.1.66). Catalysed by XTP/dITP diphosphohydrolase: FIS3754_37220.
- 3'-AMP => Adenosine. 3'-AMP + H2O <=> Adenosine + Orthophosphate (R01562, EC 3.1.3.6). Catalysed by 5'/3'-nucleotidase: FIS3754_18260, FIS3754_47240.
- Guanosine 3'-phosphate => Guanosine. Guanosine 3'-phosphate + H2O <=> Guanosine + Orthophosphate (R02148, EC 3.1.3.6). Catalysed by 5'/3'-nucleotidase: FIS3754_18260, FIS3754_47240.
- Sulfate => Adenylyl sulfate. ATP + Sulfate <=> Diphosphate + Adenylyl sulfate (R00529, EC 2.7.7.4). Catalysed by sulfate adenylyltransferase: FIS3754_42760.
- Adenylyl sulfate => 3'-Phosphoadenylyl sulfate. ATP + Adenylyl sulfate <=> ADP + 3'-Phosphoadenylyl sulfate (R00509, EC 2.7.1.25). Catalysed by adenylylsulfate kinase: FIS3754_16080, FIS3754_22140, FIS3754_22150.
- Adenylyl sulfate => P1,P4-Bis(5'-adenosyl)tetraphosphate. Adenylyl sulfate + ATP <=> Sulfate + P1,P4-Bis(5'-adenosyl)tetraphosphate (R01618, EC 2.7.7.53). Catalysed by sulfate adenylyltransferase (ADP) / ATP adenylyltransferase: FIS3754_13200.

Compounds on the reference map, across all species
ATP; ADP; CO2; Ammonia; AMP; GDP; Glycine; DNA; GTP; RNA; Glyoxylate; 3'-Phosphoadenylyl sulfate; Adenosine 3',5'-bisphosphate; Sulfate; L-Glutamine; ITP; Urea; IDP; D-Ribose 5-phosphate; 5-Phospho-alpha-D-ribose 1-diphosphate; IMP; dATP; GMP; Adenine; Carbamoyl phosphate; dADP; Oxalate; Adenosine; Adenylyl sulfate; Guanine; Hypoxanthine; dGTP; HCO3-; Inosine; ADP-ribose; Deoxyguanosine; dAMP; dGDP; dGMP; Urate; Xanthine; Guanosine; Allantoate; Deoxyadenosine; 3',5'-Cyclic AMP; (S)-Ureidoglycolate; alpha-D-Ribose 1-phosphate; Xanthosine 5'-phosphate; XTP; Oxalureate; 3',5'-Cyclic GMP; Guanosine 3',5'-bis(diphosphate); P1,P4-Bis(5'-adenosyl)tetraphosphate; P1,P4-Bis(5'-guanosyl) tetraphosphate; dIDP; dITP; 3'-AMP; Oxamate; Xanthosine; (S)-Ureidoglycine; (R)(-)-Allantoin; (S)-Allantoin; 2',3'-Cyclic AMP; N-Formiminoglycine; 5-Phosphoribosylamine; Aminoimidazole ribotide; Adenosine tetraphosphate; Inosine 5'-tetraphosphate; N6-(1,2-Dicarboxyethyl)-AMP; 5'-Phosphoribosylglycinamide; 5-Amino-4-imidazolecarboxyamide; 5'-Phosphoribosyl-N-formylglycinamide; P1,P4-Bis(5'-xanthosyl) tetraphosphate; Guanosine 3'-diphosphate 5'-triphosphate; 2-(Formamido)-N1-(5'-phosphoribosyl)acetamidine; 1-(5'-Phosphoribosyl)-5-amino-4-imidazolecarboxamide; 1-(5'-Phosphoribosyl)-5-formamido-4-imidazolecarboxamide; 1-(5-Phospho-D-ribosyl)-5-amino-4-imidazolecarboxylate; 1-(5'-Phosphoribosyl)-5-amino-4-(N-succinocarboxamide)-imidazole; 5-Aminoimidazole; Deoxyinosine; Urate-3-ribonucleoside; 5-Ureido-4-imidazole carboxylate; 5-Amino-4-imidazole carboxylate; Acetyl adenylate; Guanosine 3'-phosphate; 2',3'-Cyclic GMP; Imidazolone; 2'-Deoxyinosine 5'-phosphate; P1,P3-Bis(5'-adenosyl) triphosphate; 5'-Benzoylphosphoadenosine; 5'-Butyrylphosphoinosine; 5-Hydroxyisourate; 5-Hydroxy-2-oxo-4-ureido-2,5-dihydro-1H-imidazole-5-carboxylate; 5-Carboxyamino-1-(5-phospho-D-ribosyl)imidazole; N6-Succino-2-amino-2'-deoxyadenylate; dZMP; dZDP; dZTP; 8-Hydroxyadenine; 2,8-Dihydroxyadenine

Modules complete in this genome
- De novo purine biosynthesis, PRPP + glutamine => IMP (M00048)
- Adenine ribonucleotide biosynthesis, IMP => ADP,ATP (M00049)
- Guanine ribonucleotide biosynthesis, IMP => GDP,GTP (M00050)
- PRPP biosynthesis, ribose-5P => PRPP (M00005)

Related pathways
- Pentose phosphate pathway; Arginine biosynthesis; Alanine, aspartate and glutamate metabolism; Glycine, serine and threonine metabolism; Histidine metabolism; Glyoxylate and dicarboxylate metabolism; Thiamine metabolism; Riboflavin metabolism; Folate biosynthesis
